Organism: Pseudaminobacter salicylatoxidans. Proteins placed by automatic annotation (unreviewed entries).

Member: apolipoprotein N-acyltransferase (EC 2.3.1.269). Genes: lnt (C7441_11192, A0A316C047)
  N-terminal S-1,2-diacyl-sn-glyceryl-L-cysteinyl-[lipoprotein] + a glycerophospholipid = N-acyl-S-1,2-diacyl-sn-glyceryl-L-cysteinyl-[lipoprotein] + a 2-acyl-sn-glycero-3-phospholipid + H(+) [RHEA:48228]

Pathway: lipoprotein biosynthesis (N-acyl transfer) (protein modification) in Pseudaminobacter salicylatoxidans.
